Fatty acid biosynthesis in Tsuneonella suprasediminis

Class: Lipid metabolism. Proteins placed by automatic annotation (unreviewed entries).

Member: enoyl-[acyl-carrier-protein] reductase (NADH) (EC 1.3.1.9). Genes: fabI (D6858_14735, A0A419QXZ4)
  a 2,3-saturated acyl-[ACP] + NAD(+) = a (2E)-enoyl-[ACP] + NADH + H(+) [RHEA:10240]
Member: beta-ketoacyl-[acyl-carrier-protein] synthase III (EC 2.3.1.180). Genes: fabH (D6858_03080, A0A419R4N6)
  malonyl-[ACP] + acetyl-CoA + H(+) = 3-oxobutanoyl-[ACP] + CO2 + CoA [RHEA:12080]
Member: 3-oxoacyl-[acyl-carrier-protein] reductase (EC 1.1.1.100). Genes: fabG (D6858_10670, A0A419R0R7)
  a (3R)-hydroxyacyl-[ACP] + NADP(+) = a 3-oxoacyl-[ACP] + NADPH + H(+) [RHEA:17397]
Member: beta-ketoacyl-[acyl-carrier-protein] synthase I (EC 2.3.1.41); beta-ketoacyl-[acyl-carrier-protein] synthase II (EC 2.3.1.179). Genes: fabF (D6858_03205, A0A419R544)
  a fatty acyl-[ACP] + malonyl-[ACP] + H(+) = a 3-oxoacyl-[ACP] + holo-[ACP] + CO2 [RHEA:22836]
  (9Z)-hexadecenoyl-[ACP] + malonyl-[ACP] + H(+) = 3-oxo-(11Z)-octadecenoyl-[ACP] + holo-[ACP] + CO2 [RHEA:55040]
Other members. Genes: acpP (D6858_03210, A0A419R4Q2), D6858_00335 (A0A419R5J8)
